AGORA2 Bifidobacterium adolescentis ERR2221193: Urea cycle
Organism: Bifidobacterium adolescentis ERR2221193
6 reactions and 7 genes.

1. N-acetylglutamate synthase (ACGS), EC 2.3.1.1
   Acetyl-CoA + L-glutamate -> N-acetyl-L-glutamate(2-) + CoA + H+  (cytosol)
   Genes: ERR2221193.contigs.RAST.CDS.1537 or ERR2221193.contigs.RAST.CDS.1665 or ERR2221193.contigs.RAST.CDS.2666

2. N-acetyl-g-glutamyl-phosphate reductase (AGPR), EC 1.2.1.38
   2-acetamido-5-oxopentanoate + NADP+ + phosphate <-> N-acetyl-L-gamma-glutamyl phosphate(3-) + H+ + NADPH  (cytosol)
   Genes: ERR2221193.contigs.RAST.CDS.1538 or ERR2221193.contigs.RAST.CDS.2667

3. L-Glutamate 5-Semialdehyde Dehydratase (Spontaneous) (G5SADs)
   L-Glutamate 5-semialdehyde -> 1-Pyrroline-5-carboxylate + H2O + H+  (cytosol)

4. ornithine carbamoyltransferase (OCBT), EC 2.1.3.3
   Carbamoyl phosphate + Ornithine <-> L-citrulline + H+ + phosphate  (cytosol)
   Genes: ERR2221193.contigs.RAST.CDS.2663 or ERR2221193.contigs.RAST.CDS.1669

5. Ornithine Decarboxylase (ORNDC), EC 4.1.1.17
   H+ + Ornithine -> CO2 + Putrescine  (cytosol)

6. Spermidine Synthase (SPMS), EC 2.5.1.16
   S-Adenosylmethioninamine + Putrescine -> 5-Methylthioadenosine + H+ + Spermidine  (cytosol)

Genes: ERR2221193.contigs.RAST.CDS.1537, ERR2221193.contigs.RAST.CDS.1665, ERR2221193.contigs.RAST.CDS.2666, ERR2221193.contigs.RAST.CDS.1538, ERR2221193.contigs.RAST.CDS.2667, ERR2221193.contigs.RAST.CDS.2663, ERR2221193.contigs.RAST.CDS.1669